MapMan bin: RNA processing > pre-mRNA splicing > spliceosome-associated non-snRNP MOS4-associated complex (MAC) > recruitment to spliceosome
Species: Tarenaya hassleriana
Database: MapMan bin assignment (PLAZA 5.0)
Identifier: 16.2.5.3
Parent bin: RNA processing > pre-mRNA splicing > spliceosome-associated non-snRNP MOS4-associated complex (MAC)
Child terms with annotated genes: RNA processing > pre-mRNA splicing > spliceosome-associated non-snRNP MOS4-associated complex (MAC) > recruitment to spliceosome > arginine methyltransferase (PRMT5/CAU1) (1)

RNA processing > pre-mRNA splicing > spliceosome-associated non-snRNP MOS4-associated complex (MAC) > recruitment to spliceosome > arginine methyltransferase (PRMT5/CAU1) (1):
THA.LOC104803893
